Glioma - Galeopterus variegatus (Sunda flying lemur)
KEGG pathway gvr05214
Organism: Galeopterus variegatus (Sunda flying lemur) (Eukaryotes > Animals > Mammals > Dermoptera)
The steps and any description are KEGG's general ones. This genome's genes are matched to them by orthology.
Class: Human Diseases > Cancer: specific types

Interactions and regulation (reference wiring, genes placed by orthology):
  Key: -> activation, -| inhibition, => induced expression, =| repressed expression, --- binding, -+- dissociation, ..> indirect effect, -/- lost interaction, ... state change.
  EGF -> EGFR/103604776 [EGFR]
  EGFR/103604776 [EGFR] -> PLCG1/PLCG2; SHC1 group (SHC1, SHC2, SHC3, SHC4) (phosphorylation)
  EGFR/103604776 [EGFR] -> PIK3CD group (PIK3CD, PIK3CA, PIK3CB, PIK3R3, PIK3R2, PIK3R1)
  PLCG1/PLCG2 -> D-myo-Inositol 1,4,5-trisphosphate; Diacylglycerol
  Diacylglycerol -> PRKCA group (PRKCA, PRKCB, PRKCG, 103583388 [PRKCG])
  PRKCA group -> HRAS/KRAS/NRAS (indirect effect)
  HRAS/KRAS/NRAS -> BRAF/RAF1/ARAF; PIK3CD group
  PIK3CD group -> Phosphatidylinositol-3,4,5-trisphosphate
  Phosphatidylinositol-3,4,5-trisphosphate -> AKT3 group (AKT3, AKT1, AKT2, 103605698 [AKT])
  AKT3 group -> MTOR (phosphorylation)
  BRAF/RAF1/ARAF -> MAP2K1/MAP2K2 (phosphorylation)
  MAP2K1/MAP2K2 -> MAPK1/MAPK3 (phosphorylation)
  SHC1 group -> GRB2
  GRB2 -> SOS2
  SOS2 -> HRAS/KRAS/NRAS
  TGFA -> EGFR/103604776 [EGFR]
  PDGFA/PDGFB -> PDGFRA/PDGFRB
  PDGFRA/PDGFRB -> PLCG1/PLCG2; SHC1 group (phosphorylation)
  PDGFRA/PDGFRB -> PIK3CD group
  IGF1 -> IGF1R
  IGF1R -> PLCG1/PLCG2; SHC1 group (phosphorylation)
  IGF1R -> PIK3CD group
  Calcium cation -> CALM1 group (CALM1, CALML4, CALM3, CALML6, CALML5, 103601309 [CALM], 103601992 [CALM]); PRKCA group
  CALM1 group -> CAMK1D group (CAMK1D, CAMK1G, CAMK2D, CAMK2A, CAMK2B, CAMK2G, CAMK4)
  CAMK1D group -> HRAS/KRAS/NRAS (indirect effect)
  CDKN2A -/- MDM2
  MDM2 -| TP53
  TP53 => CDKN1A
  CDKN1A -| the complex of CCND1 + CDK4/CDK6
  the complex of CCND1 + CDK4/CDK6 phosphorylates RB1
  RB1 -+- E2F1/E2F2/E2F3
  PTEN -/- Phosphatidylinositol-3,4,5-trisphosphate
  D-myo-Inositol 1,4,5-trisphosphate -> PLCG1/PLCG2
  CDKN2A -/- the complex of CCND1 + CDK4/CDK6
  TP53 -/- CDKN1A; GADD45G/GADD45A/GADD45B; BAX; BAK1; DDB2; POLK
  the complex of CCND1 + CDK4/CDK6 phosphorylates RB1

Genes:
  PIK3CD (103586572): phosphatidylinositol 4,5-bisphosphate 3-kinase catalytic subunit delta isoform isoform X1 [K00922; EC 2.7.1.153]
  PIK3CA (103586784): phosphatidylinositol 4,5-bisphosphate 3-kinase catalytic subunit alpha isoform [K00922; EC 2.7.1.153]
  PIK3CB (103587883): phosphatidylinositol 4,5-bisphosphate 3-kinase catalytic subunit beta isoform [K00922; EC 2.7.1.153]
  PTEN (103592918): phosphatidylinositol 3,4,5-trisphosphate 3-phosphatase and dual-specificity protein phosphatase PTEN [K01110; EC 3.1.3.16, 3.1.3.48, 3.1.3.67]
  PLCG1 (103606318): 1-phosphatidylinositol 4,5-bisphosphate phosphodiesterase gamma-1 isoform X1 [K01116; EC 3.1.4.11]
  CDK4 (103609174): cyclin-dependent kinase 4 [K02089; EC 2.7.11.22]
  CDK6 (103590136): cyclin-dependent kinase 6 [K02091; EC 2.7.11.22]
  BAX (103587762): apoptosis regulator BAX isoform X1 [K02159]
  CALM1 (103588449): calmodulin [K02183]
  CALML4 (103591330): calmodulin-like protein 4 isoform X1 [K02183]
  CALM3 (103592983): LOW QUALITY PROTEIN: calmodulin [K02183]
  CALML6 (103599723): LOW QUALITY PROTEIN: calmodulin-like protein 6 [K02183]
  103601309: calmodulin-like protein 3 [K02183]
  CALML5 (103601310): calmodulin-like protein 5 [K02183]
  103601992: calmodulin-like [K02183]
  PIK3R3 (103585463): LOW QUALITY PROTEIN: phosphatidylinositol 3-kinase regulatory subunit gamma [K02649]
  PIK3R2 (103593683): phosphatidylinositol 3-kinase regulatory subunit beta [K02649]
  PIK3R1 (103608454): phosphatidylinositol 3-kinase regulatory subunit alpha isoform X1 [K02649]
  PRKCA (103599847): protein kinase C alpha type [K02677; EC 2.7.11.13]
  HRAS (103610513): GTPase HRas isoform X1 [K02833]
  SOS2 (103589434): son of sevenless homolog 2 isoform X1 [K03099]
  POLK (103598508): DNA polymerase kappa [K03511; EC 2.7.7.7]
  EGF (103588497): pro-epidermal growth factor isoform X1 [K04357]
  PDGFA (103595105): platelet-derived growth factor subunit A isoform X1 [K04359]
  EGFR (103595295): epidermal growth factor receptor [K04361; EC 2.7.10.1]
  103604776: epidermal growth factor receptor-like [K04361; EC 2.7.10.1]
  PDGFRA (103589787): platelet-derived growth factor receptor alpha [K04363; EC 2.7.10.1]
  GRB2 (103585172): growth factor receptor-bound protein 2 [K04364]
  BRAF (103596180): serine/threonine-protein kinase B-raf isoform X1 [K04365; EC 2.7.11.1]
  RAF1 (103590618): RAF proto-oncogene serine/threonine-protein kinase [K04366; EC 2.7.11.1]
  MAP2K1 (103596129): dual specificity mitogen-activated protein kinase kinase 1 [K04368; EC 2.7.12.2]
  MAP2K2 (103600170): dual specificity mitogen-activated protein kinase kinase 2 isoform X1 [K04369; EC 2.7.12.2]
  MAPK1 (103592192): mitogen-activated protein kinase 1 [K04371; EC 2.7.11.24]
  MAPK3 (103600324): mitogen-activated protein kinase 3 [K04371; EC 2.7.11.24]
  GADD45G (103588373): growth arrest and DNA damage-inducible protein GADD45 gamma [K04402]
  GADD45A (103592005): growth arrest and DNA damage-inducible protein GADD45 alpha [K04402]
  GADD45B (103597016): growth arrest and DNA damage-inducible protein GADD45 beta [K04402]
  TP53 (103591400): cellular tumor antigen p53 [K04451]
  AKT3 (103590279): RAC-gamma serine/threonine-protein kinase [K04456; EC 2.7.11.1]
  AKT1 (103596384): RAC-alpha serine/threonine-protein kinase [K04456; EC 2.7.11.1]
  AKT2 (103598325): RAC-beta serine/threonine-protein kinase isoform X1 [K04456; EC 2.7.11.1]
  103605698: RAC-gamma serine/threonine-protein kinase-like [K04456; EC 2.7.11.1]
  CCND1 (103607082): G1/S-specific cyclin-D1 [K04503]
  CAMK2D (103583890): calcium/calmodulin-dependent protein kinase type II subunit delta isoform X1 [K04515; EC 2.7.11.17]
  CAMK2A (103585039): calcium/calmodulin-dependent protein kinase type II subunit alpha [K04515; EC 2.7.11.17]
  CAMK2B (103592962): calcium/calmodulin-dependent protein kinase type II subunit beta isoform X1 [K04515; EC 2.7.11.17]
  CAMK2G (103595135): calcium/calmodulin-dependent protein kinase type II subunit gamma [K04515; EC 2.7.11.17]
  IGF1R (103595208): insulin-like growth factor 1 receptor isoform X1 [K05087; EC 2.7.10.1]
  PDGFRB (103585042): platelet-derived growth factor receptor beta isoform X1 [K05089; EC 2.7.10.1]
  IGF1 (103601524): insulin-like growth factor I isoform X1 [K05459]
  PLCG2 (103591521): 1-phosphatidylinositol 4,5-bisphosphate phosphodiesterase gamma-2 [K05859; EC 3.1.4.11]
  CAMK4 (103603361): calcium/calmodulin-dependent protein kinase type IV [K05869; EC 2.7.11.17]
  SHC1 (103608197): SHC-transforming protein 1 isoform X1 [K06279]
  RB1 (103593663): retinoblastoma-associated protein [K06618]
  E2F3 (103590253): transcription factor E2F3 [K06620]
  CDKN2A (103608706): cyclin-dependent kinase inhibitor 2A isoform X1 [K06621]
  CDKN1A (103607313): cyclin-dependent kinase inhibitor 1 [K06625]
  MDM2 (103601365): E3 ubiquitin-protein ligase Mdm2 isoform X1 [K06643; EC 2.3.2.27]
  MTOR (103601062): serine/threonine-protein kinase mTOR isoform X1 [K07203; EC 2.7.11.1]
  KRAS (103599501): GTPase KRas [K07827]
  NRAS (103589329): GTPase NRas [K07828]
  TGFA (103603040): protransforming growth factor alpha isoform X1 [K08774]
  CAMK1D (103592068): calcium/calmodulin-dependent protein kinase type 1D [K08794; EC 2.7.11.17]
  CAMK1G (103598269): calcium/calmodulin-dependent protein kinase type 1G [K08794; EC 2.7.11.17]
  ARAF (103594183): serine/threonine-protein kinase A-Raf [K08845; EC 2.7.11.1]
  E2F2 (103590624): transcription factor E2F2 [K09389]
  DDB2 (103592096): DNA damage-binding protein 2 [K10140]
  BAK1 (103599851): bcl-2 homologous antagonist/killer [K14021]
  PDGFB (103600468): platelet-derived growth factor subunit B isoform X1 [K17386]
  SHC2 (103600233): SHC-transforming protein 2 [K17447]
  SHC3 (103608083): SHC-transforming protein 3 [K17448]
  SHC4 (103587215): SHC-transforming protein 4 [K17449]
  E2F1 (103586861): transcription factor E2F1 [K17454]
  PRKCB (103592574): protein kinase C beta type isoform X1 [K19662; EC 2.7.11.13]
  103583388: protein kinase C gamma type [K19663; EC 2.7.11.13]
  PRKCG (103599669): protein kinase C gamma type [K19663; EC 2.7.11.13]
